Organism: Staphylococcus shinii. Proteins placed by automatic annotation (unreviewed entries).

Sub-pathway: (S)-malate from fumarate
Step 1 of 1: fumarate hydratase (EC 4.2.1.2). Genes: fumC (BU112_10170, A0A418IDZ0)
  (S)-malate = fumarate + H2O [RHEA:12460]

Sub-pathway: oxaloacetate from (S)-malate (quinone route)
Step 1 of 1: malate dehydrogenase (quinone) (EC 1.1.5.4). Genes: mqo (BU112_13195, A0A418IC72), mqo (BU112_07260, A0A418IFH6)
  (S)-malate + a quinone = a quinol + oxaloacetate [RHEA:46012]

Sub-pathway: isocitrate from oxaloacetate
Step 1 of 2: citrate synthase (unknown stereospecificity) (EC 2.3.3.16); citrate (Si)-synthase (EC 2.3.3.1). Genes: BU112_12215 (A0A418ICU1)
  oxaloacetate + acetyl-CoA + H2O = citrate + CoA + H(+) [RHEA:16845]
Step 2 of 2: aconitate hydratase (EC 4.2.1.3); 2-methylisocitrate dehydratase (EC 4.2.1.99). Genes: acnA (BU112_13520, A0A418IC58)
  citrate = D-threo-isocitrate [RHEA:10336]
  (2S,3R)-3-hydroxybutane-1,2,3-tricarboxylate = 2-methyl-cis-aconitate + H2O [RHEA:17941]

Sub-pathway: succinate from succinyl-CoA (ligase route)
Step 1 of 1: succinate--CoA ligase (ADP-forming) (EC 6.2.1.5); succinate--CoA ligase (GDP-forming) (EC 6.2.1.4). Genes: sucC (BU112_08215, A0A418IEW7), sucD (BU112_08220, A0A418IEX9)
  succinate + ATP + CoA = succinyl-CoA + ADP + phosphate [RHEA:17661]
  GTP + succinate + CoA = succinyl-CoA + GDP + phosphate [RHEA:22120]

Pathway: tricarboxylic acid cycle (carbohydrate metabolism) in Staphylococcus shinii.
